Pathway: Biotin metabolism - Xanthomonas cucurbitae
KEGG pathway xcz00780
Organism: Xanthomonas cucurbitae (Prokaryotes > Bacteria > other Gammaproteobacteria > Xanthomonas)
Genes are placed on KEGG's reference pathway by orthology. The organism may not use every step.
Only part of this genome's gene assignments is listed here.
Class: Metabolism > Metabolism of cofactors and vitamins

[Biotin biosynthesis, pimeloyl-ACP/CoA => biotin (module M00123, complete in this genome)]
(1) Pimeloyl-[acyl-carrier protein] => 8-Amino-7-oxononanoate. Pimeloyl-[acyl-carrier protein] + L-Alanine <=> 8-Amino-7-oxononanoate + Acyl-carrier protein + CO2 (R10124, EC 2.3.1.47). Catalysed by 8-amino-7-oxononanoate synthase: bioF (EBN15_01920).
(2) New starting compound: Pimeloyl-CoA => 8-Amino-7-oxononanoate. Pimeloyl-CoA + L-Alanine <=> 8-Amino-7-oxononanoate + CoA + CO2 (R03210, EC 2.3.1.47). Catalysed by 8-amino-7-oxononanoate synthase: bioF.
(3) 8-Amino-7-oxononanoate => 7,8-Diaminononanoate. S-Adenosyl-L-methionine + 8-Amino-7-oxononanoate <=> S-Adenosyl-4-methylthio-2-oxobutanoate + 7,8-Diaminononanoate (R03231, EC 2.6.1.62). Catalysed by adenosylmethionine---8-amino-7-oxononanoate aminotransferase: EBN15_13390.
(4) 7,8-Diaminononanoate => Dethiobiotin. ATP + 7,8-Diaminononanoate + CO2 <=> ADP + Orthophosphate + Dethiobiotin (R03182, EC 6.3.3.3). Catalysed by dethiobiotin synthetase: bioD (EBN15_02310).
(5) Dethiobiotin => Biotin. Dethiobiotin + Sulfur donor + 2 S-Adenosyl-L-methionine + 2 e- + 2 H+ <=> Biotin + 2 L-Methionine + 2 5'-Deoxyadenosine (R01078, EC 2.8.1.6). Catalysed by biotin synthase: bioB (EBN15_01925).

[Pimeloyl-ACP biosynthesis, BioC-BioH pathway, malonyl-ACP => pimeloyl-ACP (module M00572, partly present)]
(1) Malonyl-[acyl-carrier protein] => Malonyl-[acp] methyl ester. S-Adenosyl-L-methionine + Malonyl-[acyl-carrier protein] <=> S-Adenosyl-L-homocysteine + Malonyl-[acp] methyl ester (R09543, EC 2.1.1.197). Catalysed by malonyl-CoA O-methyltransferase: bioC (EBN15_01905), EBN15_07260.
(2) Malonyl-[acp] methyl ester => 3-Ketoglutaryl-[acp] methyl ester. Malonyl-[acp] methyl ester + Malonyl-[acyl-carrier protein] <=> 3-Ketoglutaryl-[acp] methyl ester + CO2 + Acyl-carrier protein (R10115, EC 2.3.1.179, 2.3.1.41). Catalysed by 3-oxoacyl-[acyl-carrier-protein] synthase I: EBN15_01305, EBN15_02280; 3-oxoacyl-[acyl-carrier-protein] synthase II: fabF (EBN15_04430).
(3) 3-Ketoglutaryl-[acp] methyl ester => 3-Hydroxyglutaryl-[acp] methyl ester. 3-Ketoglutaryl-[acp] methyl ester + NADPH + H+ <=> 3-Hydroxyglutaryl-[acp] methyl ester + NADP+ (R10116, EC 1.1.1.100). Catalysed by 3-oxoacyl-[acyl-carrier protein] reductase: fabG (EBN15_01280), fabG (EBN15_04420).
(4) 3-Hydroxyglutaryl-[acp] methyl ester => Enoylglutaryl-[acp] methyl ester. 3-Hydroxyglutaryl-[acp] methyl ester <=> Enoylglutaryl-[acp] methyl ester + H2O (R10117, EC 4.2.1.59). Catalysed by 3-hydroxyacyl-[acyl-carrier-protein] dehydratase: fabZ (EBN15_05915).
(5) Enoylglutaryl-[acp] methyl ester => Glutaryl-[acp] methyl ester. Reaction R10118.
(6) Glutaryl-[acp] methyl ester => 3-Ketopimeloyl-[acp] methyl ester. Glutaryl-[acp] methyl ester + Malonyl-[acyl-carrier protein] <=> 3-Ketopimeloyl-[acp] methyl ester + CO2 + Acyl-carrier protein (R10119, EC 2.3.1.179, 2.3.1.41). Catalysed by 3-oxoacyl-[acyl-carrier-protein] synthase I: EBN15_01305, EBN15_02280; 3-oxoacyl-[acyl-carrier-protein] synthase II: fabF.
(7) 3-Ketopimeloyl-[acp] methyl ester => 3-Hydroxypimeloyl-[acp] methyl ester. 3-Ketopimeloyl-[acp] methyl ester + NADPH + H+ <=> 3-Hydroxypimeloyl-[acp] methyl ester + NADP+ (R10120, EC 1.1.1.100). Catalysed by 3-oxoacyl-[acyl-carrier protein] reductase: fabG.
(8) 3-Hydroxypimeloyl-[acp] methyl ester => Enoylpimeloyl-[acp] methyl ester. 3-Hydroxypimeloyl-[acp] methyl ester <=> Enoylpimeloyl-[acp] methyl ester + H2O (R10121, EC 4.2.1.59). Catalysed by 3-hydroxyacyl-[acyl-carrier-protein] dehydratase: fabZ.
(9) Enoylpimeloyl-[acp] methyl ester => Pimeloyl-[acyl-carrier protein] methyl ester. Reaction R10122.
(10) Pimeloyl-[acyl-carrier protein] methyl ester => Pimeloyl-[acyl-carrier protein]. Pimeloyl-[acyl-carrier protein] methyl ester + H2O <=> Pimeloyl-[acyl-carrier protein] + Methanol (R09725, EC 3.1.1.85). Catalysed by pimeloyl-[acyl-carrier protein] methyl ester esterase: bioH (EBN15_01910).

[Further reactions]
  8-Amino-7-(carboxyamino)nonanoate => Dethiobiotin. 8-Amino-7-(carboxyamino)nonanoate + ATP <=> Dethiobiotin + ADP + Orthophosphate (R12934, EC 6.3.3.3). Catalysed by dethiobiotin synthetase: bioD.
  Biotin => Biotinyl-5'-AMP. ATP + Biotin <=> Diphosphate + Biotinyl-5'-AMP (R01074, EC 6.3.4.15). Catalysed by BirA family transcriptional regulator, biotin operon repressor / biotin---[acetyl-CoA-carboxylase] ligase: birA (EBN15_18710).
  Biotinyl-5'-AMP => Holo-[carboxylase]. Biotinyl-5'-AMP + Apo-[carboxylase] <=> AMP + Holo-[carboxylase] (R05145, EC 6.3.4.15). Catalysed by BirA family transcriptional regulator, biotin operon repressor / biotin---[acetyl-CoA-carboxylase] ligase: birA.

[Modules complete in this genome]
  Biotin biosynthesis, pimeloyl-ACP/CoA => biotin (M00123)
